# Lysine degradation - Neobacillus mesonae
KEGG pathway nmk00310
Organism: Neobacillus mesonae (Prokaryotes > Bacteria > Bacilli > Neobacillus)
The steps and any description are KEGG's general ones. This genome's genes are matched to them by orthology.
Class: Metabolism > Amino acid metabolism

[Lysine degradation, bacteria, L-lysine => glutarate => succinate/acetyl-CoA (module M00957, partly present)]
Step 1: L-Lysine => 5-Aminopentanamide. Reaction R00449. No gene is listed for this step.
Step 2: 5-Aminopentanamide => 5-Aminopentanoate. Reaction R02273. No gene is listed for this step.
Step 3: 5-Aminopentanoate <=> 5-Oxopentanoate. 5-Aminopentanoate + 2-Oxoglutarate <=> 5-Oxopentanoate + L-Glutamate (R02274, EC 2.6.1.48). Catalysed by 4-aminobutyrate aminotransferase / (S)-3-amino-2-methylpropionate transaminase / 5-aminovalerate transaminase: CHR53_04680, gabT (CHR53_14265), CHR53_15390, CHR53_22125.
Step 4: 5-Oxopentanoate <=> Glutarate. 5-Oxopentanoate + NAD+ + H2O <=> Glutarate + NADH + H+ (R02401, EC 1.2.1.20). Catalysed by succinate-semialdehyde dehydrogenase / glutarate-semialdehyde dehydrogenase: gabD (CHR53_04685), gabD (CHR53_10085), gabD (CHR53_15385), gabD (CHR53_22120), gabD (CHR53_26270).
Step 5: Glutarate + 2-Oxoglutarate => (S)-2-Hydroxyglutarate + Succinate. Glutarate + 2-Oxoglutarate + Oxygen <=> (S)-2-Hydroxyglutarate + Succinate + CO2 (R12216, EC 1.14.11.64). Catalysed by glutarate dioxygenase: CHR53_04645.
Step 6: (S)-2-Hydroxyglutarate => 2-Oxoglutarate. (S)-2-Hydroxyglutarate + Quinone <=> 2-Oxoglutarate + Hydroquinone (R12217, EC 1.1.5.13). Catalysed by (S)-2-hydroxyglutarate dehydrogenase: CHR53_04635.
Step 7: From the product of step 4: Glutarate => Glutaryl-CoA. Reaction R13035. No gene is listed for this step.
Step 8: Glutaryl-CoA => Crotonoyl-CoA. Reaction R02488. No gene is listed for this step.
Step 9: Crotonoyl-CoA => (S)-3-Hydroxybutanoyl-CoA. (S)-3-Hydroxybutanoyl-CoA <=> Crotonoyl-CoA + H2O (R03026, EC 4.2.1.17). Catalysed by enoyl-CoA hydratase: CHR53_20310.
Step 10: (S)-3-Hydroxybutanoyl-CoA <=> Acetoacetyl-CoA. Reaction R01975. No gene is listed for this step.
Step 11: Acetoacetyl-CoA => Acetyl-CoA. 2 Acetyl-CoA <=> CoA + Acetoacetyl-CoA (R00238, EC 2.3.1.9). Catalysed by acetyl-CoA C-acetyltransferase: CHR53_19260, CHR53_26330, CHR53_24525, CHR53_27225.

[Further reactions]
- [Dihydrolipoyllysine-residue succinyltransferase] S-glutaryldihydrolipoyllysine => Glutaryl-CoA. Glutaryl-CoA + Enzyme N6-(dihydrolipoyl)lysine <=> CoA + [Dihydrolipoyllysine-residue succinyltransferase] S-glutaryldihydrolipoyllysine (R02571, EC 2.3.1.61). Catalysed by 2-oxoglutarate dehydrogenase E2 component (dihydrolipoamide succinyltransferase): CHR53_18000.
- Enzyme N6-(dihydrolipoyl)lysine => Enzyme N6-(lipoyl)lysine. Enzyme N6-(dihydrolipoyl)lysine + NAD+ <=> Enzyme N6-(lipoyl)lysine + NADH + H+ (R07618, EC 1.8.1.4). Catalysed by dihydrolipoyl dehydrogenase: lpdA (CHR53_08905), lpdA (CHR53_13925), lpdA (CHR53_16485), lpdA (CHR53_19420).
- Cadaverine => 5-Aminopentanal. Cadaverine + 2-Oxoglutarate <=> 5-Aminopentanal + L-Glutamate (R12214, EC 2.6.1.82). Catalysed by putrescine aminotransferase: CHR53_22130.
- L-Lysine <=> (3S)-3,6-Diaminohexanoate (R00461, EC 5.4.3.2). Catalysed by lysine 2,3-aminomutase: ablA (CHR53_18200).
- Acetoacetate + Butanoyl-CoA => Acetoacetyl-CoA. Butanoyl-CoA + Acetoacetate <=> Butanoic acid + Acetoacetyl-CoA (R01365, EC 2.8.3.9). Catalysed by acetate CoA/acetoacetate CoA-transferase alpha subunit: CHR53_18225; acetate CoA/acetoacetate CoA-transferase beta subunit: CHR53_18220.
- D-Lysine <=> 6-Amino-2-oxohexanoate. D-Lysine + 2-Oxo acid <=> 6-Amino-2-oxohexanoate + D-Amino acid (R02851, EC 2.6.1.21). Catalysed by D-alanine transaminase: dat (CHR53_21560).
- 4-Trimethylammoniobutanal => 4-Trimethylammoniobutanoate. 4-Trimethylammoniobutanal + NAD+ + H2O <=> 4-Trimethylammoniobutanoate + NADH + H+ (R03283, EC 1.2.1.3). Catalysed by aldehyde dehydrogenase (NAD+): CHR53_13120, CHR53_13760, CHR53_16380, CHR53_20300.
